A KEGG organism pathway
Organism: Malurus melanocephalus (red-backed fairy wren) (Eukaryotes > Animals > Birds > Passeriformes)
The steps and any description are KEGG's general ones. This genome's genes are matched to them by orthology.

Reaction sequence 1:
(1) (Gal)2 (GlcA)1 (Xyl)1 (Ser)1 => (Gal)2 (GlcA)1 (GlcNAc)1 (Xyl)1 (Ser)1. UDP-N-acetyl-D-glucosamine + G00157 <=> UDP + G00162 (R05930, EC 2.4.1.223). Catalysed by alpha-1,4-N-acetylglucosaminyltransferase EXTL2: EXTL2 (130572555); alpha-1,4-N-acetylglucosaminyltransferase EXTL3: EXTL3 (130585825).
(2) (Gal)2 (GlcA)1 (GlcNAc)1 (Xyl)1 (Ser)1 => (Gal)2 (GlcA)2 (GlcNAc)1 (Xyl)1 (Ser)1. UDP-D-glucuronate + G00162 <=> UDP + G00163 (R05935, EC 2.4.1.225). Catalysed by glucuronyl/N-acetylglucosaminyl transferase EXT1: EXTL1 (130583292), EXT1 (130574552); glucuronyl/N-acetylglucosaminyl transferase EXT2: EXT2 (130572519).
(3) (Gal)2 (GlcA)2 (GlcNAc)1 (Xyl)1 (Ser)1 => (Gal)2 (GlcA)2 (GlcNAc)2 (Xyl)1 (Ser)1. UDP-N-acetyl-D-glucosamine + G00163 <=> UDP + G00164 (R05936, EC 2.4.1.224). Catalysed by alpha-1,4-N-acetylglucosaminyltransferase EXTL3: EXTL3.

Reaction sequence 2 (genes listed for only part of it):
(1) [Protein]-L-serine => (Xyl)1 (Ser)1. UDP-D-xylose + [Protein]-L-serine <=> UDP + G00154 (R05925, EC 2.4.2.26). Catalysed by protein xylosyltransferase: XYLT2 (130581330), XYLT1 (130584634).
(2) (Xyl)1 (Ser)1 => (Gal)1 (Xyl)1 (Ser)1. UDP-D-galactose + G00154 <=> UDP + G00155 (R05926, EC 2.4.1.133). Catalysed by xylosylprotein 4-beta-galactosyltransferase: B4GALT7 (130580801).
(3) (Gal)1 (Xyl)1 (Ser)1 => (Gal)2 (Xyl)1 (Ser)1. UDP-D-galactose + G00155 <=> UDP + G00156 (R05927, EC 2.4.1.134). Catalysed by galactosylxylosylprotein 3-beta-galactosyltransferase: B3GALT6 (130588631).
(4) (Gal)2 (Xyl)1 (Ser)1 => (Gal)2 (GlcA)1 (Xyl)1 (Ser)1. Reaction R05928. No gene is listed for this step.

Further reactions:
- G00164 + UDP-D-glucuronate <=> G00165 + UDP (R10138, EC 2.4.1.225). Catalysed by glucuronyl/N-acetylglucosaminyl transferase EXT1: EXTL1, EXT1; glucuronyl/N-acetylglucosaminyl transferase EXT2: EXT2.
- G00165 + UDP-N-acetyl-D-glucosamine <=> G13062 + UDP (R10139, EC 2.4.1.224). Catalysed by glucuronyl/N-acetylglucosaminyl transferase EXT1: EXTL1, EXT1; glucuronyl/N-acetylglucosaminyl transferase EXT2: EXT2.

Other genes on the map:
- NDST1 (130579338): bifunctional heparan sulfate N-deacetylase/N-sulfotransferase 1 [K02576; EC 3.5.1.-, 2.8.2.8]
- NDST2 (130579911): bifunctional heparan sulfate N-deacetylase/N-sulfotransferase 2 [K02577; EC 3.5.1.-, 2.8.2.8]
- 130582086: bifunctional heparan sulfate N-deacetylase/N-sulfotransferase 3 [K02578; EC 3.5.1.-, 2.8.2.8]
- 130581405: bifunctional heparan sulfate N-deacetylase/N-sulfotransferase 4 [K02579; EC 3.5.1.-, 2.8.2.8]
- GLCE (130582553): D-glucuronyl C5-epimerase [K01793; EC 5.1.3.17]
- HS2ST1 (130578395): heparan sulfate 2-O-sulfotransferase 1 [K02513; EC 2.8.2.-]
- HS6ST1 (130580576): heparan-sulfate 6-O-sulfotransferase 1 [K02514; EC 2.8.2.-]
- HS6ST2 (130583575): heparan-sulfate 6-O-sulfotransferase 2 [K08102; EC 2.8.2.-]
- HS6ST3 (130573644): heparan-sulfate 6-O-sulfotransferase 3 [K08103; EC 2.8.2.-]
- 130581278: heparan sulfate glucosamine 3-O-sulfotransferase 1-like [K01024; EC 2.8.2.23]
- HS3ST1 (130581401): heparan sulfate glucosamine 3-O-sulfotransferase 1 [K01024; EC 2.8.2.23]
- 130576506: heparan sulfate glucosamine 3-O-sulfotransferase 2-like [K07808; EC 2.8.2.29]
- 130581016: heparan sulfate glucosamine 3-O-sulfotransferase 3B1-like [K07809; EC 2.8.2.30]
- HS3ST5 (130589063): heparan sulfate glucosamine 3-O-sulfotransferase 5 [K08104; EC 2.8.2.23]

Name of this pathway: Glycosaminoglycan biosynthesis - heparan sulfate / heparin - Malurus melanocephalus (red-backed fairy wren)
KEGG pathway mmea00534
Class: Metabolism > Glycan biosynthesis and metabolism

Modules complete in this genome:
- Glycosaminoglycan biosynthesis, heparan sulfate backbone (M00059)
